Target: SLC6A20
Organism: Homo sapiens
Evidence: text mining, prediction, high-throughput screens or automatic expansion of pathway diagrams; not curated as such by hand
Identifier: Q9NP91
Protein name: Sodium- and chloride-dependent transporter XTRP3

Text-mined or predicted regulation:
Transcription factors without a cited paper, each regulates transcription of SLC6A20: CTCF, E2F4, EGR1, FOXA1, GATA3, PRDM14, RUNX1 [PAZAR, DoRothEA confidence D]; PCGF2, TCF4 [ReMap, DoRothEA confidence D]